Pathway: Carbon fixation pathways in prokaryotes - Campylobacter hominis
KEGG pathway cha00720
Organism: Campylobacter hominis (Prokaryotes > Bacteria > Campylobacterota > Campylobacter)
Projected from a reference pathway through KEGG orthologs, so not all of it need apply to this organism.
Class: Metabolism > Energy metabolism

Carbon fixation is an important pathway for autotrophs living in various environments. Plants and cyanobacteria fix CO2 as organic compounds using solar energy mainly by the reductive pentose phosphate cycle (also called Calvin cycle, Calvin-Benson cycle, or Calvin-Benson-Bassham cycle). There are, at least, five additional carbon fixation pathways known to exist in autotrophic bacteria and archaea, which differ in reducing compounds, energy source, and oxygen sensitivity of enzymes. (i) The reductive citric acid cycle (Arnon-Buchanan cycle) is found in microaerophiles and anaerobes, such as green sulfur bacteria. In one complete turn of this cycle, four molecules of CO2 are fixed by the enzymes that are sensitive to oxygen, resulting in the production of one molecule of oxaloacetate, which is itself an intermediate of the cycle. (ii) The reductive acetyl-CoA pathway (Wood-Ljungdahl pathway) is found in strictly anaerobic bacteria and archaea (Proteobacteria, Planctomycetes, Spirochaetes, and Euryarchaeota), some of which are methane-forming. A bifunctional enzyme, carbon monoxide dehydrogenase/acetyl-CoA synthase, catalyzes the reactions from CO2 to CO and from CO2 to a methyl group, and then to generate acetyl-CoA. (iii) The 3-hydroxypropionate bicycle is found in some green non-sulphur bacteria of the family Chloroflexaceae. In one complete turn of this bicycle, three molecules of bicarbonate are converted into one molecule of pyruvate. In addition, this bicycle provides the secondary benefit of useful intermediates for biosynthesis: acetyl-CoA, glyoxylate, and succinyl-CoA. (iv) The hydroxypropionate-hydroxybutyrate cycle is found in aerobic Crenarchaeota, Acidianus, Metallosphaera, and Sulfolobales. Some of the intermediates and the carboxylation reactions are the same as in the 3-hydroxypropionate bicycle. One complete turn of this cycle generates two molecules of acetyl-CoA, one of which is reutilized in the the cycle and the other is removed for cell material biosynthesis. (v) The dicarboxylate-hydroxybutyrate cycle was named after its intermediates: succinate (a kind of dicarboxylate) and hydroxybutyrate. This cycle has been found only in Ignicoccus hospitals, a strictly anaerobic hyperthermophilic archaea. Recent genome study suggests that this cycle may exist in Desulfurococcales (to which Ignicoccus belongs) and Thermoproteales (a taxon close to the origin of archaea). The first half of the cycle, from acetyl-CoA to succinate-CoA, corresponds to the reductive citric acid cycle and the latter half of the cycle, from succinate-CoA to two molecules of acetyl-CoA, corresponds to the hydroxypropionate-hydroxybutyrate cycle.

Phosphate acetyltransferase-acetate kinase pathway, acetyl-CoA => acetate (module M00579, complete in this genome):
Step 1: Acetyl-CoA <=> Acetyl phosphate. Acetyl-CoA + Orthophosphate <=> CoA + Acetyl phosphate (R00230, EC 2.3.1.8). Catalysed by phosphate acetyltransferase: CHAB381_1163.
Step 2: Acetyl phosphate <=> Acetate. ATP + Acetate <=> ADP + Acetyl phosphate (R00315, EC 2.7.2.1). Catalysed by acetate kinase: ackA (CHAB381_1162).

Reductive citrate cycle (Arnon-Buchanan cycle) (module M00173, partly present):
Step 1: Acetyl-CoA => Pyruvate. 2 Reduced ferredoxin + Acetyl-CoA + CO2 + 2 H+ <=> 2 Oxidized ferredoxin + Pyruvate + CoA (R01196, EC 1.2.7.1, 1.2.7.11). Catalysed by 2-oxoglutarate/2-oxoacid ferredoxin oxidoreductase subunit alpha: CHAB381_1140; 2-oxoglutarate/2-oxoacid ferredoxin oxidoreductase subunit beta: CHAB381_1141; pyruvate-ferredoxin/flavodoxin oxidoreductase: nifJ (CHAB381_1601). Alternatively: Pyruvate + CoA + Oxidized flavodoxin <=> Acetyl-CoA + CO2 + Reduced flavodoxin (R10866, EC 1.2.8.1). Catalysed by pyruvate-ferredoxin/flavodoxin oxidoreductase: nifJ.
Step 2: Pyruvate => Phosphoenolpyruvate. Reaction R00199 or R00206. No gene is listed for this step.
Step 3: Phosphoenolpyruvate => Oxaloacetate. Reaction R00345. No gene is listed for this step.
* Alternative to steps 2-3: Pyruvate => Oxaloacetate. ATP + Pyruvate + HCO3- <=> ADP + Orthophosphate + Oxaloacetate (R00344, EC 6.4.1.1). Catalysed by pyruvate carboxylase subunit A: CHAB381_0801; pyruvate carboxylase subunit B: CHAB381_1620.
Step 4: Oxaloacetate => (S)-Malate. (S)-Malate + NAD+ <=> Oxaloacetate + NADH + H+ (R00342, EC 1.1.1.37). Catalysed by malate dehydrogenase: CHAB381_1136.
Step 5: (S)-Malate <=> Fumarate. (S)-Malate <=> Fumarate + H2O (R01082, EC 4.2.1.2). Catalysed by fumarate hydratase subunit alpha: ttdA (CHAB381_0023); fumarate hydratase subunit beta: fumB (CHAB381_0024).
Step 6: Fumarate <=> Succinate. Quinone + Succinate <=> Hydroquinone + Fumarate (R02164, EC 1.3.5.1). Catalysed by succinate dehydrogenase flavoprotein subunit: CHAB381_0857; succinate dehydrogenase iron-sulfur subunit: CHAB381_0858; succinate dehydrogenase subunit C: CHAB381_0856.
Step 7: Succinate => Succinyl-CoA. ATP + Succinate + CoA <=> ADP + Orthophosphate + Succinyl-CoA (R00405, EC 6.2.1.5). Catalysed by succinyl-CoA synthetase alpha subunit: sucD (CHAB381_1138); succinyl-CoA synthetase beta subunit: CHAB381_1137.
Step 8: Succinyl-CoA => 2-Oxoglutarate. 2 Reduced ferredoxin + Succinyl-CoA + CO2 + 2 H+ <=> 2 Oxidized ferredoxin + 2-Oxoglutarate + CoA (R01197, EC 1.2.7.11, 1.2.7.3). Catalysed by 2-oxoglutarate/2-oxoacid ferredoxin oxidoreductase subunit alpha: CHAB381_1140; 2-oxoglutarate/2-oxoacid ferredoxin oxidoreductase subunit beta: CHAB381_1141; 2-oxoglutarate ferredoxin oxidoreductase subunit delta: CHAB381_1139; 2-oxoglutarate ferredoxin oxidoreductase subunit gamma: CHAB381_1142.
Step 9: 2-Oxoglutarate => Isocitrate. Isocitrate + NADP+ <=> 2-Oxoglutarate + CO2 + NADPH + H+ (R00267, EC 1.1.1.42). Catalysed by isocitrate dehydrogenase: CHAB381_1135.
Step 10: Isocitrate => cis-Aconitate. Isocitrate <=> cis-Aconitate + H2O (R01900, EC 4.2.1.3). Catalysed by aconitate hydratase 2 / 2-methylisocitrate dehydratase: acnB (CHAB381_1421).
Step 11: cis-Aconitate => Citrate. Citrate <=> cis-Aconitate + H2O (R01325, EC 4.2.1.3). Catalysed by aconitate hydratase 2 / 2-methylisocitrate dehydratase: acnB.
Step 12: Citrate => (3S)-Citryl-CoA. Reaction R01322. No gene is listed for this step.
Step 13: (3S)-Citryl-CoA => Oxaloacetate + Acetyl-CoA. Reaction R00354. No gene is listed for this step.

Further reactions:
* Acetyl-CoA => Malonyl-CoA. ATP + Acetyl-CoA + HCO3- <=> ADP + Orthophosphate + Malonyl-CoA (R00742, EC 6.4.1.2). Catalysed by acetyl-CoA carboxylase, biotin carboxylase subunit: CHAB381_1156, accC (CHAB381_1554); acetyl-CoA carboxylase carboxyl transferase subunit alpha: accA (CHAB381_0228); acetyl-CoA carboxylase carboxyl transferase subunit beta: accD (CHAB381_0537); acetyl-CoA carboxylase biotin carboxyl carrier protein: accB (CHAB381_1553).
* 10-Formyltetrahydrofolate => 5,10-Methenyltetrahydrofolate. 5,10-Methenyltetrahydrofolate + H2O <=> 10-Formyltetrahydrofolate + H+ (R01655, EC 3.5.4.9). Catalysed by methylenetetrahydrofolate dehydrogenase (NADP+) / methenyltetrahydrofolate cyclohydrolase: CHAB381_1036.
* 5,10-Methenyltetrahydrofolate => 5,10-Methylenetetrahydrofolate. 5,10-Methylenetetrahydrofolate + NADP+ <=> 5,10-Methenyltetrahydrofolate + NADPH (R01220, EC 1.5.1.5). Catalysed by methylenetetrahydrofolate dehydrogenase (NADP+) / methenyltetrahydrofolate cyclohydrolase: CHAB381_1036.

Modules complete in this genome:
* Phosphate acetyltransferase-acetate kinase pathway, acetyl-CoA => acetate (M00579)
